Organism: Brassica napus
Source: MapMan bin assignment (PLAZA 5.0)

Genes assigned to this bin (13):
A06p16700, A06p17660, A06p17700, A07p14990, A07p15500, A08p28890, A08p29280, C05p19300, C05p20600, C07p22040, C07p22830, C08p20340, C08p20960

MapMan bin: Vesicle trafficking > post-Golgi trafficking > clathrin coated vesicle (CCV) machinery > TPLATE cargo co-adaptor complex > component EH
Identifier: 22.3.1.7.7
Parent bin: Vesicle trafficking > post-Golgi trafficking > clathrin coated vesicle (CCV) machinery > TPLATE cargo co-adaptor complex
